Pathway: Acarbose and validamycin biosynthesis - Bradyrhizobium vignae
KEGG pathway bvz00525
Organism: Bradyrhizobium vignae (Prokaryotes > Bacteria > Alphaproteobacteria > Bradyrhizobium)
Projected from a reference pathway through KEGG orthologs, so not all of it need apply to this organism.
Class: Metabolism > Biosynthesis of other secondary metabolites

Reactions
* D-Glucose 1-phosphate => dTDP-glucose. dTTP + D-Glucose 1-phosphate <=> Diphosphate + dTDP-glucose (R02328, EC 2.7.7.24). Catalysed by glucose-1-phosphate thymidylyltransferase: rffH (BRAD3257_2831), rffH (BRAD3257_3112), BRAD3257_5343.
* dTDP-glucose => dTDP-4-oxo-6-deoxy-D-glucose. dTDP-glucose <=> dTDP-4-oxo-6-deoxy-D-glucose + H2O (R06513, EC 4.2.1.46). Catalysed by dTDP-glucose 4,6-dehydratase: rmlB (BRAD3257_2829), rffG (BRAD3257_3122).

Compounds on the reference map, across all species
D-Glucose 1-phosphate; dTDP-glucose; dTDP-4-amino-4,6-dideoxy-D-glucose; Acarbose; dTDP-4-oxo-6-deoxy-D-glucose; Validamycin A; 2-epi-5-epi-Valiolone; 2-epi-5-epi-Valiolone 7-phosphate; 5-epi-Valiolone 7-phosphate; 5-epi-Valiolone; 2-Keto-5-epi-valiolone; Valienone; Valienone 7-phosphate; Salbostatin; Cetoniacytone A; Validoxylamine A; alpha-D-Sedoheptulopyranose 7-phosphate; Acarbose 7IV-phosphate; 5-epi-Valiolol 7-phosphate; 1-epi-Valienol 7-phosphate; 1,7-Diphospho-1-epi-valienol; NDP-1-epi-valienol 7-phosphate; dTDP-acarviose-7-phosphate; 1-epi-Valienol 1-phosphate; NDP-1-epi-valienol; Salbostatin 6'-phosphate; Validamine 7-phosphate; Validone 7-phosphate; Validoxylamine A 7'-phosphate; 2-Amino-5-epi-valiolone; 2-Aminovalienone; Cetoniacytone B; Validamycin B; Valienol 1-phosphate; GDP-valienol; Valienol 7-phosphate

Related pathways
* Pentose phosphate pathway; Amino sugar and nucleotide sugar metabolism
